One subsystem of EMBL GEMs Streptomyces lydicus 103, a genome-scale metabolic model of Streptomyces lydicus 103: 4 reactions and 2 genes.
The model file names no subsystems; reactions are grouped by the subsystem or pathway that their identifiers have in BiGG, VMH, KEGG or MetaCyc, so a group may be only a fragment of its pathway.

- Alpha-D-Galactose 1-phosphate + H+ + UTP ⇌ Diphosphate + UDPgalactose in the cytosol. Galactose 1 phosphate uridylyltransferase (EC 2.7.7.64), encoded by WP_069567294.1.
- H2O + Raffinose → D-Galactose + Sucrose in the cytosol. Raffinose galactohydrolase (EC 3.2.1.22), encoded by WP_069570899.1.
- H2O + Tryptophanyl-beta-D-glucuronide → D-Glucuronate + H+ + L-Tryptophan in the cytosol. Beta-glucuronidase (tryptophanyl), no gene assigned.
- L-Tryptophan + UDP-D-glucuronate ⇌ UDP + Tryptophanyl-beta-D-glucuronide in the cytosol. Glucuronosyltransferase (tryptophanyl), no gene assigned.

Subsystem: Galactose metabolism